CDP-diacylglycerol biosynthesis in Teichococcus aestuarii

Class: Phospholipid metabolism. Proteins placed by automatic annotation (unreviewed entries).

Sub-pathway: CDP-diacylglycerol from sn-glycerol 3-phosphate
Step 3 of 3: phosphatidate cytidylyltransferase (EC 2.7.7.41). Genes: CR165_00865 (A0A2U1V9D5)
  a 1,2-diacyl-sn-glycero-3-phosphate + CTP + H(+) = a CDP-1,2-diacyl-sn-glycerol + diphosphate [RHEA:16229]
